Pathway: Valine, leucine and isoleucine degradation - Methylophaga frappieri
KEGG pathway mec00280
Organism: Methylophaga frappieri (Prokaryotes > Bacteria > other Gammaproteobacteria > Methylophaga)
Projected from a reference pathway through KEGG orthologs, so not all of it need apply to this organism.
Only part of this genome's gene assignments is listed here.
Class: Metabolism > Amino acid metabolism

## Reactions
L-Leucine <=> 4-Methyl-2-oxopentanoate. L-Leucine + 2-Oxoglutarate <=> 4-Methyl-2-oxopentanoate + L-Glutamate (R01090, EC 2.6.1.42). Catalysed by branched-chain amino acid aminotransferase: Q7C_1737.
Enzyme N6-(dihydrolipoyl)lysine => Enzyme N6-(lipoyl)lysine. Enzyme N6-(dihydrolipoyl)lysine + NAD+ <=> Enzyme N6-(lipoyl)lysine + NADH + H+ (R07618, EC 1.8.1.4). Catalysed by dihydrolipoyl dehydrogenase: Q7C_117.
(S)-3-Hydroxyisobutyrate <=> (S)-Methylmalonate semialdehyde. (S)-3-Hydroxyisobutyrate + NAD+ <=> (S)-Methylmalonate semialdehyde + NADH + H+ (R05066, EC 1.1.1.31). Catalysed by 3-hydroxyisobutyrate dehydrogenase: Q7C_2439.
L-Valine <=> 3-Methyl-2-oxobutanoic acid. L-Valine + 2-Oxoglutarate <=> 3-Methyl-2-oxobutanoic acid + L-Glutamate (R01214, EC 2.6.1.42). Catalysed by branched-chain amino acid aminotransferase: Q7C_1737.
L-Isoleucine <=> (S)-3-Methyl-2-oxopentanoic acid. L-Isoleucine + 2-Oxoglutarate <=> (S)-3-Methyl-2-oxopentanoic acid + L-Glutamate (R02199, EC 2.6.1.42). Catalysed by branched-chain amino acid aminotransferase: Q7C_1737.
